# Vesicle trafficking > ER export trafficking > vesicle tethering > TRAPP-I tethering complex

Organism: Secale cereale
Source: MapMan bin assignment (PLAZA 5.0)

Vesicle trafficking > ER export trafficking > vesicle tethering > TRAPP-I tethering complex > component TRAPPC1/BET5 (2):
GWHGASIY013195, GWHGASIY014438

Vesicle trafficking > ER export trafficking > vesicle tethering > TRAPP-I tethering complex > component TRAPPC2/TRS20 (2):
- GWHGASIY009462
- GWHGASIY032143

Vesicle trafficking > ER export trafficking > vesicle tethering > TRAPP-I tethering complex > component TRAPPC3/BET3 (3):
GWHGASIY007000, GWHGASIY007061, GWHGASIY007704

Vesicle trafficking > ER export trafficking > vesicle tethering > TRAPP-I tethering complex > component TRAPPC4/TRS23 (2):
GWHGASIY029878, GWHGASIY029881

Vesicle trafficking > ER export trafficking > vesicle tethering > TRAPP-I tethering complex > component TRAPPC5/TRS31 (3):
- GWHGASIY007984
- GWHGASIY032762
- GWHGASIY037114

Vesicle trafficking > ER export trafficking > vesicle tethering > TRAPP-I tethering complex > component TRAPPC6/TRS33 (2):
- GWHGASIY025698
- GWHGASIY025699

Identifier: 22.1.3.1
Parent bin: Vesicle trafficking > ER export trafficking > vesicle tethering
Child terms with annotated genes: Vesicle trafficking > ER export trafficking > vesicle tethering > TRAPP-I tethering complex > component TRAPPC1/BET5 (2); Vesicle trafficking > ER export trafficking > vesicle tethering > TRAPP-I tethering complex > component TRAPPC2/TRS20 (2); Vesicle trafficking > ER export trafficking > vesicle tethering > TRAPP-I tethering complex > component TRAPPC3/BET3 (3); Vesicle trafficking > ER export trafficking > vesicle tethering > TRAPP-I tethering complex > component TRAPPC4/TRS23 (2); Vesicle trafficking > ER export trafficking > vesicle tethering > TRAPP-I tethering complex > component TRAPPC5/TRS31 (3); Vesicle trafficking > ER export trafficking > vesicle tethering > TRAPP-I tethering complex > component TRAPPC6/TRS33 (2)
